L-methionine biosynthesis via de novo pathway in Biostraticola tofi

Class: Amino-acid biosynthesis. Proteins placed by automatic annotation (unreviewed entries).

Sub-pathway: L-homoserine from L-aspartate
Step 1 of 3: aspartate kinase (EC 2.7.2.4). Genes: EDC52_11263 (A0A4R3YJT5)
  L-aspartate + ATP = 4-phospho-L-aspartate + ADP [RHEA:23776]
Step 1 of 3: aspartate kinase (EC 2.7.2.4); homoserine dehydrogenase (EC 1.1.1.3). Genes: EDC52_10916 (A0A4R3YMD2), EDC52_102428 (A0A4R3Z0I2)
  L-aspartate + ATP = 4-phospho-L-aspartate + ADP [RHEA:23776]
  L-homoserine + NAD(+) = L-aspartate 4-semialdehyde + NADH + H(+) [RHEA:15757]
  L-homoserine + NADP(+) = L-aspartate 4-semialdehyde + NADPH + H(+) [RHEA:15761]
Step 2 of 3: aspartate-semialdehyde dehydrogenase (EC 1.2.1.11). Genes: asd (EDC52_10873, A0A4R3YN06)
  L-aspartate 4-semialdehyde + phosphate + NADP(+) = 4-phospho-L-aspartate + NADPH + H(+) [RHEA:24284]

Sub-pathway: L-methionine from L-homocysteine (MetE route)
Step 1 of 1: 5-methyltetrahydropteroyltriglutamate--homocysteine S-methyltransferase (EC 2.1.1.14). Genes: metE (EDC52_105245, A0A4R3YT87)
  5-methyltetrahydropteroyltri-L-glutamate + L-homocysteine = tetrahydropteroyltri-L-glutamate + L-methionine [RHEA:21196]

Sub-pathway: L-methionine from L-homocysteine (MetH route)
Step 1 of 1: methionine synthase (EC 2.1.1.13). Genes: EDC52_11270 (A0A4R3YNQ2)
  (6S)-5-methyl-5,6,7,8-tetrahydrofolate + L-homocysteine = (6S)-5,6,7,8-tetrahydrofolate + L-methionine [RHEA:11172]

Sub-pathway: O-succinyl-L-homoserine from L-homoserine
Step 1 of 1: homoserine O-succinyltransferase (EC 2.3.1.46). Genes: metAS (EDC52_11273, A0A4R3YJU4)
  L-homoserine + succinyl-CoA = O-succinyl-L-homoserine + CoA [RHEA:22008]
